# PCDHB10
Organism: Pan troglodytes
Protein name: Protocadherin beta-10

Receptors in cell-cell communication lists:
1. PCDHB10 (Protocadherin beta-10): listed by ConnectomeDB2025; inferred from the human pair; PMID 25171406